Pathway: Arginine biosynthesis - Streptococcus anginosus SA1
KEGG pathway sans00220
Organism: Streptococcus anginosus SA1 (Prokaryotes > Bacteria > Bacilli > Streptococcus)
Projected from a reference pathway through KEGG orthologs, so not all of it need apply to this organism.
Class: Metabolism > Amino acid metabolism

Ornithine-ammonia cycle (module M00978, partly present)
1. Ammonia => L-Glutamine. ATP + L-Glutamate + Ammonia <=> ADP + Orthophosphate + L-Glutamine (R00253, EC 6.3.1.2). Catalysed by glutamine synthetase: DK43_09145.
2. L-Glutamine => Carbamoyl phosphate. 2 ATP + L-Glutamine + HCO3- + H2O <=> 2 ADP + Orthophosphate + L-Glutamate + Carbamoyl phosphate (R00575, EC 6.3.5.5). Catalysed by carbamoyl-phosphate synthase large subunit: DK43_06120; carbamoyl-phosphate synthase small subunit: DK43_06125.
3. Carbamoyl phosphate => L-Citrulline. Carbamoyl phosphate + L-Ornithine <=> Orthophosphate + L-Citrulline (R01398, EC 2.1.3.3). Catalysed by ornithine carbamoyltransferase: DK43_07385.
4. L-Citrulline => N-(L-Arginino)succinate. Reaction R01954. No gene is listed for this step.
5. N-(L-Arginino)succinate => L-Arginine. Reaction R01086. No gene is listed for this step.
6. L-Arginine => CO2 + Ammonia. Reaction R13308. No gene is listed for this step.

Further reactions
  L-Glutamate => N-Acetyl-L-glutamate. Acetyl-CoA + L-Glutamate <=> CoA + N-Acetyl-L-glutamate (R00259, EC 2.3.1.1). Catalysed by N-acetylglutamate synthase: DK43_01160.
  Ammonia <=> Carbamoyl phosphate. ATP + Ammonia + HCO3- <=> ADP + Carbamoyl phosphate + H2O (R00150, EC 2.7.2.2). Catalysed by carbamate kinase: DK43_07380.
  L-Glutamate <=> Ammonia. L-Glutamate + NADP+ + H2O <=> 2-Oxoglutarate + Ammonia + NADPH + H+ (R00248, EC 1.4.1.4). Catalysed by glutamate dehydrogenase (NADP+): DK43_01480.
  L-Arginine <=> L-Citrulline. L-Arginine + H2O <=> L-Citrulline + Ammonia (R00552, EC 3.5.3.6). Catalysed by arginine deiminase: DK43_07390.
  L-Glutamine => Ammonia. L-Glutamine + H2O <=> L-Glutamate + Ammonia (R00256, EC 6.3.5.5). Catalysed by carbamoyl-phosphate synthase large subunit: DK43_06120; carbamoyl-phosphate synthase small subunit: DK43_06125.
  2-Oxoglutarate => L-Glutamate. L-Alanine + 2-Oxoglutarate <=> Pyruvate + L-Glutamate (R00258, EC 2.6.1.2). Catalysed by alanine-synthesizing transaminase: DK43_02360.
